Organism: Aspergillus vadensis CBS 113365. Proteins placed by automatic annotation (unreviewed entries).

Other members. Genes: BO88DRAFT_433411 (A0A319BGS6)

Pathway: protein lipoylation via exogenous pathway (protein modification) in Aspergillus vadensis CBS 113365.
